Protein modification > acetylation > N-terminal acetylase (NatD)
Musa acuminata, MapMan bin assignment (PLAZA 5.0)

Identifier: 18.2.4
Parent bin: Protein modification > acetylation

Genes assigned to this bin (2):
- Ma09_g15190
- Ma03_g07550
